One subsystem of 2796361.3 (emmamglass/ProbioticsAndWomensHealth), a genome-scale metabolic model of Kingella bonacorsii: 4 reactions and 5 genes.
The model file names no subsystems; reactions are grouped by the subsystem or pathway that their identifiers have in BiGG, VMH, KEGG or MetaCyc, so a group may be only a fragment of its pathway.
Gene identifiers with a prefix, such as koa:H3L93_11170, appear to be sequence matches in KEGG and can belong to other species.

reaction | equation | compartment | EC | gene rule | PMID
2-Hydroxybutyrate:NAD+ oxidoreductase | 2-Hydroxybutyrate + NAD <-> NADH + H+ + 2-Oxobutyrate | cytosol | 1.1.1.27 | koa:H3L93_11170 | -
ATP:propanoate phosphotransferase | Propionate + ATP <-> Propionyl phosphate + ADP | cytosol | 2.7.2.1, 2.7.2.15 | koa:H3L93_05345 or achr:C2U31_11105 | -
PTAALT-RXN | Phosphate + Propionyl-CoA <-> CoA + Propionyl phosphate | cytosol | 2.3.1.-, 2.3.1.222, 2.3.1.8 | koa:H3L93_01605 | -
Propanoate:CoA ligase (ADP-forming) | Propionate + ATP + CoA <-> ADP + Phosphate + Propionyl-CoA | cytosol | 6.2.1.13 | thg:TCELL_0712 | -

Genes: koa:H3L93_11170, koa:H3L93_05345, achr:C2U31_11105, thg:TCELL_0712, koa:H3L93_01605

Subsystem: Propanoate metabolism